# Porphyrin metabolism - Arcobacter acticola
KEGG pathway paco00860
Organism: Arcobacter acticola (Prokaryotes > Bacteria > Campylobacterota > Arcobacter)
The steps and any description are KEGG's general ones. This genome's genes are matched to them by orthology.
Class: Metabolism > Metabolism of cofactors and vitamins

[Heme biosynthesis, plants and bacteria, glutamate => heme (module M00121, complete in this genome)]
(1) L-Glutamate => L-Glutamyl-tRNA(Glu). tRNA(Glu) + L-Glutamate + ATP <=> L-Glutamyl-tRNA(Glu) + Diphosphate + AMP (R05578, EC 6.1.1.17). Catalysed by glutamyl-tRNA synthetase: gltX2 (AACT_0138), gltX1 (AACT_1536).
(2) L-Glutamyl-tRNA(Glu) => (S)-4-Amino-5-oxopentanoate. L-Glutamyl-tRNA(Glu) + NADPH + H+ <=> (S)-4-Amino-5-oxopentanoate + tRNA(Glu) + NADP+ (R04109, EC 1.2.1.70). Catalysed by glutamyl-tRNA reductase: hemA (AACT_0624).
(3) (S)-4-Amino-5-oxopentanoate => 5-Aminolevulinate. 5-Aminolevulinate <=> (S)-4-Amino-5-oxopentanoate (R02272, EC 5.4.3.8). Catalysed by glutamate-1-semialdehyde 2,1-aminomutase: hemL (AACT_1811).
(4) 5-Aminolevulinate => Porphobilinogen. 2 5-Aminolevulinate <=> Porphobilinogen + 2 H2O (R00036, EC 4.2.1.24). Catalysed by porphobilinogen synthase: hemB (AACT_1505).
(5) Porphobilinogen => Hydroxymethylbilane. 4 Porphobilinogen + H2O <=> Hydroxymethylbilane + 4 Ammonia (R00084, EC 2.5.1.61). Catalysed by hydroxymethylbilane synthase: hemC (AACT_0468).
(6) Hydroxymethylbilane => Uroporphyrinogen III. Hydroxymethylbilane <=> Uroporphyrinogen III + H2O (R03165, EC 4.2.1.75). Catalysed by uroporphyrinogen-III synthase: hemD (AACT_1563).
(7) Uroporphyrinogen III => Coproporphyrinogen III. Uroporphyrinogen III <=> Coproporphyrinogen III + 4 CO2 (R03197, EC 4.1.1.37). Catalysed by uroporphyrinogen decarboxylase: hemE (AACT_2352).
(8) Coproporphyrinogen III => Protoporphyrinogen IX. Coproporphyrinogen III + Oxygen <=> Protoporphyrinogen IX + 2 CO2 + 2 H2O (R03220, EC 1.3.3.3). Catalysed by coproporphyrinogen III oxidase: hemF (AACT_1360). Alternatively: Coproporphyrinogen III + 2 S-Adenosyl-L-methionine <=> Protoporphyrinogen IX + 2 CO2 + 2 L-Methionine + 2 5'-Deoxyadenosine (R06895, EC 1.3.98.3). Catalysed by oxygen-independent coproporphyrinogen III oxidase: hemN2 (AACT_1498).
(9) Protoporphyrinogen IX => Protoporphyrin. Protoporphyrinogen IX + 3 Acceptor <=> Protoporphyrin + 3 Reduced acceptor (R12605, EC 1.3.99.-). Catalysed by protoporphyrinogen IX oxidase: AACT_0128.
(10) Protoporphyrin => Heme. Protoporphyrin + Fe2+ <=> Heme + 2 H+ (R00310, EC 4.98.1.1). Catalysed by protoporphyrin/coproporphyrin ferrochelatase: hemH1 (AACT_0789), hemH2 (AACT_1757).

[Cobalamin biosynthesis, cobyrinate a,c-diamide => cobalamin (module M00122, partly present)]
(1) Cob(II)yrinate a,c diamide => Adenosyl cobyrinate a,c diamide. Reaction R12184. No gene is listed for this step.
(2) Adenosyl cobyrinate a,c diamide => Adenosyl cobyrinate hexaamide. Adenosyl cobyrinate a,c diamide + 4 L-Glutamine + 4 ATP + 4 H2O <=> Adenosyl cobyrinate hexaamide + 4 L-Glutamate + 4 Orthophosphate + 4 ADP (R05225, EC 6.3.5.10). Catalysed by adenosylcobyric acid synthase: cbiP (AACT_2787).
(3) Adenosyl cobyrinate hexaamide => Adenosyl cobinamide. ATP + Adenosyl cobyrinate hexaamide + (R)-1-Aminopropan-2-ol <=> ADP + Orthophosphate + Adenosyl cobinamide (R07302, EC 6.3.1.10). Catalysed by adenosylcobinamide-phosphate synthase: cbiB (AACT_2785).
(4) Adenosyl cobinamide => Adenosyl cobinamide phosphate. Adenosyl cobinamide + ATP <=> Adenosyl cobinamide phosphate + ADP (R05221, EC 2.7.1.156). Catalysed by adenosylcobinamide kinase / adenosylcobinamide-phosphate guanylyltransferase: cobU (AACT_2798). Alternatively: Adenosyl cobinamide + GTP <=> Adenosyl cobinamide phosphate + GDP (R06558, EC 2.7.1.156). Catalysed by adenosylcobinamide kinase / adenosylcobinamide-phosphate guanylyltransferase: cobU.
Alternative to steps 3-4: Adenosyl cobyrinate hexaamide => Adenosyl cobinamide phosphate. Adenosyl cobyrinate hexaamide + D-1-Aminopropan-2-ol O-phosphate + ATP <=> Adenosyl cobinamide phosphate + ADP + Orthophosphate (R06529, EC 6.3.1.10). Catalysed by adenosylcobinamide-phosphate synthase: cbiB.
(5) Adenosyl cobinamide phosphate => Adenosine-GDP-cobinamide. Adenosyl cobinamide phosphate + GTP <=> Adenosine-GDP-cobinamide + Diphosphate (R05222, EC 2.7.7.62). Catalysed by adenosylcobinamide kinase / adenosylcobinamide-phosphate guanylyltransferase: cobU.
(6) New starting compound: Dimethylbenzimidazole => N1-(5-Phospho-alpha-D-ribosyl)-5,6-dimethylbenzimidazole. Reaction R04148. No gene is listed for this step.
(7) N1-(5-Phospho-alpha-D-ribosyl)-5,6-dimethylbenzimidazole => alpha-Ribazole. Reaction R04594. No gene is listed for this step.
(8) Adenosine-GDP-cobinamide + alpha-Ribazole => Cobamide coenzyme. Cobamide coenzyme + GMP <=> Adenosine-GDP-cobinamide + alpha-Ribazole (R05223, EC 2.7.8.26). Catalysed by adenosylcobinamide-GDP ribazoletransferase: cobS (AACT_2797).

[Further reactions]
Uroporphyrinogen III => Precorrin 2. 2 S-Adenosyl-L-methionine + Uroporphyrinogen III <=> 2 S-Adenosyl-L-homocysteine + Precorrin 2 (R03194, EC 2.1.1.107). Catalysed by uroporphyrin-III C-methyltransferase: cysG (AACT_0550).
Coproporphyrin III => Fe-coproporphyrin III. Fe-coproporphyrin III + 2 H+ <=> Coproporphyrin III + Fe2+ (R11329, EC 4.99.1.9). Catalysed by protoporphyrin/coproporphyrin ferrochelatase: hemH1, hemH2.
Siroheme => 12,18-Didecarboxysiroheme. Siroheme <=> 12,18-Didecarboxysiroheme + 2 CO2 (R12000, EC 4.1.1.111). Catalysed by siroheme decarboxylase: AACT_0546.
Uroporphyrinogen I => Coproporphyrinogen I. Uroporphyrinogen I <=> Coproporphyrinogen I + 4 CO2 (R04972, EC 4.1.1.37). Catalysed by uroporphyrinogen decarboxylase: hemE.
Heme => Biliverdin-IX-delta + Fe2+. Heme + 3 Reduced acceptor + 3 Oxygen <=> Biliverdin-IX-delta + CO + Fe2+ + 3 Acceptor + 3 H2O (R11816, EC 1.14.99.58). Catalysed by heme oxygenase (biliverdin-IX-beta and delta-forming): AACT_1302.
Heme => Biliverdin-IX-beta + Fe2+. Heme + 3 Reduced acceptor + 3 Oxygen <=> Biliverdin-IX-beta + CO + Fe2+ + 3 Acceptor + 3 H2O (R11817, EC 1.14.99.58). Catalysed by heme oxygenase (biliverdin-IX-beta and delta-forming): AACT_1302.
L-Threonine O-3-phosphate => D-1-Aminopropan-2-ol O-phosphate. L-Threonine O-3-phosphate <=> D-1-Aminopropan-2-ol O-phosphate + CO2 (R06530, EC 4.1.1.81). Catalysed by threonine-phosphate decarboxylase: cobD (AACT_2796).

[Modules complete in this genome]
Heme biosynthesis, plants and bacteria, glutamate => heme (M00121)
